A KEGG organism pathway
Organism: Helobdella robusta (Eukaryotes > Animals > other Protostomes > Annelids)
Derived from the reference map by orthology, which does not show that the pathway is active here.

## Reactions
- UDP-alpha-D-galactose + Procollagen 5-hydroxy-L-lysine <=> UDP + 5-(D-Galactosyloxy)-L-lysine-procollagen (R03380, EC 2.4.1.50). Catalysed by collagen beta-1,O-galactosyltransferase: HELRODRAFT_111764; lysyl hydroxylase/galactosyltransferase/glucosyltransferase: HELRODRAFT_185714.
- UDP-glucose + 5-(D-Galactosyloxy)-L-lysine-procollagen <=> UDP + 1,2-D-Glucosyl-5-D-(galactosyloxy)-L-lysine-procollagen (R04491, EC 2.4.1.66). Catalysed by lysyl hydroxylase/galactosyltransferase/glucosyltransferase: HELRODRAFT_185714.
- UDP-N-acetyl-D-galactosamine + [Protein]-L-serine <=> UDP + Tn antigen (R05907, EC 2.4.1.41). Catalysed by polypeptide N-acetylgalactosaminyltransferase: HELRODRAFT_104138, HELRODRAFT_108015, HELRODRAFT_112090, HELRODRAFT_113279, HELRODRAFT_114203, HELRODRAFT_121380, HELRODRAFT_121397, HELRODRAFT_156550, HELRODRAFT_174433, HELRODRAFT_179938, HELRODRAFT_188954, HELRODRAFT_191226, HELRODRAFT_65162, HELRODRAFT_65176, HELRODRAFT_69922, HELRODRAFT_76832, HELRODRAFT_81901, HELRODRAFT_85110, HELRODRAFT_86622, HELRODRAFT_95367.
- UDP-D-galactose + Tn antigen <=> UDP + Thomsen-Friedenreich antigen (R05908, EC 2.4.1.122). Catalysed by glycoprotein-N-acetylgalactosamine 3-beta-galactosyltransferase: HELRODRAFT_108821, HELRODRAFT_189993, HELRODRAFT_66826, HELRODRAFT_79233.
- UDP-D-xylose + G13051 <=> UDP + G03532 (R09290, EC 2.4.2.42). Catalysed by UDP-D-xylose:beta-D-glucoside alpha-1,3-D-xylosyltransferase: HELRODRAFT_155673.
- GDP-L-fucose + [Protein]-L-serine <=> GDP + G13052 (R09295, EC 2.4.1.221). Catalysed by peptide-O-fucosyltransferase: HELRODRAFT_170340, HELRODRAFT_64107.
- UDP-D-galactose + G13053 <=> UDP + G13054 (R09299, EC 2.4.1.-). Catalysed by beta-1,4-galactosyltransferase 3: HELRODRAFT_186192.
- UDP-N-acetyl-D-glucosamine + [Protein]-L-serine <=> UDP + G12573 (R09304, EC 2.4.1.255). Catalysed by protein O-GlcNAc transferase: HELRODRAFT_103978; EGF domain-specific O-GlcNAc transferase: HELRODRAFT_72380, HELRODRAFT_72578.
- UDP-D-glucose + [Protein]-L-serine <=> UDP + G13051 (R09315, EC 2.4.1.376). Catalysed by EGF-domain serine glucosyl/xylosyltransferase: HELRODRAFT_103469.
- UDP-D-xylose + G03532 <=> UDP + G10913 (R12637, EC 2.4.2.62). Catalysed by xylosyl alpha-1,3-xylosyltransferase: HELRODRAFT_157060.

## Other genes on the map
- HELRODRAFT_84791: hypothetical protein [K09669; EC 2.4.1.221]
- HELRODRAFT_170433: hypothetical protein [K20784; EC 2.4.2.-]
- HELRODRAFT_173604: hypothetical protein [K20784; EC 2.4.2.-]
- HELRODRAFT_173963: hypothetical protein [K20784; EC 2.4.2.-]
- HELRODRAFT_176694: hypothetical protein [K20784; EC 2.4.2.-]

Name of this pathway: Other types of O-glycan biosynthesis - Helobdella robusta
KEGG pathway hro00514
Class: Metabolism > Glycan biosynthesis and metabolism
